Photosynthesis > photophosphorylation > chlororespiration > non-heme diiron quinol oxidase (PTOX)
Beta vulgaris, MapMan bin assignment (PLAZA 5.0)

Identifier: 1.1.8.2
Parent bin: Photosynthesis > photophosphorylation > chlororespiration

Genes assigned to this bin (1):
- EL10Ac8g20147
